Aminosugar metabolism in Lactobacillus paracasei subsp paracasei Lpp46
Subsystem of AGORA2 Lactobacillus paracasei subsp paracasei Lpp46, a genome-scale metabolic model of Lactobacillus paracasei subsp paracasei Lpp46, version 2.01. It holds 13 reactions and 20 genes.
Reactions are grouped by the subsystem they have in other AGORA2 strains.

1. Phosphoacetylglucosamine Mutase (ACGAMPM), EC 5.4.2.3
   N-acetyl-D-glucosamine 6-phosphate(2-) <=> N-Acetyl-D-glucosamine 1-phosphate  (cytoplasm)
   Genes: LPP46_RS01515 or WP_003563101.1 or WP_003597374.1
   MetaNetX MNXR95250

2. UDP-N-Acetylglucosamine Diphosphorylase (UAGDP), EC 2.7.7.23
   N-Acetyl-D-glucosamine 1-phosphate + proton + UTP => Diphosphate + UDP-N-acetyl-alpha-D-glucosamine(2-)  (cytoplasm)
   Genes: 1256222.3.2275_5_4.peg
   MetaNetX MNXR105033

3. UDP-N-acetylglucosamine 2-epimerase (UAG2E), EC 5.1.3.14
   UDP-N-acetyl-alpha-D-glucosamine(2-) <=> UDP-N-acetyl-D-mannosamine  (cytoplasm)
   Genes: LPP46_RS10355 or WP_003566354.1
   MetaNetX MNXR55976

4. beta-1,4-N-acetylmannosaminyltransferase (UACMAMAT), EC 2.4.1.187
   UDP-N-acetyl-D-mannosamine + Undecaprenyl diphospho N-acetyl-glucosamine <=> N-Acetyl-beta-D-mannosaminyl-1,4-N-acetyl-D- glucosaminyldiphosphoundecaprenol + proton + UDP  (cytoplasm)
   MetaNetX MNXR71097

5. UDP-N-acetyl-D-glucosamine 2-epimerase (Hydrolysis) (UAG2EMA), EC 3.2.1.183, 5.1.3.14, 5.1.3.7
   Water + UDP-N-acetyl-alpha-D-glucosamine(2-) <=> N-acetyl-D-mannosamine + proton + UDP  (cytoplasm)
   Genes: WP_003566354.1 or LPP46_RS10355
   KEGG R00414; MetaNetX MNXR105025

6. N-Acetyl-D-Mannosamine Kinase (AMANK), EC 2.7.1.60
   N-acetyl-D-mannosamine + ATP => N-acetyl-D-mannosamine 6-phosphate(2-) + ADP + proton  (cytoplasm)
   Genes: LPP46_RS11440
   Rhea 25256; KEGG R02705; MetaNetX MNXR95805

7. UDP-N-Acetylglucosamine 4-Epimerase (UAG4E), EC 5.1.3.7
   UDP-N-acetyl-alpha-D-glucosamine(2-) <=> UDP-N-acetyl-D-galactosamine(2-)  (cytoplasm)
   Genes: WP_003563715.1 or LPP46_RS04010 or LPP46_RS12330
   MetaNetX MNXR55978

8. UDP-N-acetylglucosamine 1-carboxyvinyltransferase (EC 2.5.1.7) (UAGCVT_r)
   Phosphoenolpyruvate + UDP-N-acetyl-alpha-D-glucosamine(2-) <=> hydrogenphosphate + UDP-N-acetyl-3-O-(1-carboxyvinyl)-D-glucosamine  (cytoplasm)
   Genes: WP_003567689.1 or LPP46_RS12490
   MetaNetX MNXR55980

9. N-Acetylglucosamine-6-Phosphate Deacetylase (AGDC), EC 3.5.1.25
   N-acetyl-D-glucosamine 6-phosphate(2-) + Water => Acetate + D-Glucosamine 6-phosphate  (cytoplasm)
   Genes: WP_013245376.1 or WP_003566101.1 or LPP46_RS10780 or LPP46_RS01595
   Rhea 22939; KEGG R02059; MetaNetX MNXR95528

10. Glucosamine-6-Phosphate Deaminase (G6PDA), EC 3.5.99.6
   D-Glucosamine 6-phosphate + Water => D-Fructose 6-phosphate + Ammonium  (cytoplasm)
   Genes: WP_003571992.1 or LPP46_RS04620
   Rhea 12175; KEGG R00765; MetaNetX MNXR99905

11. Glutamine-Fructose-6-Phosphate Transaminase (GF6PTA), EC 2.6.1.16
   D-Fructose 6-phosphate + L-glutamine => D-Glucosamine 6-phosphate + L-glutamate  (cytoplasm)
   Genes: 1256222.3.1761.peg
   MetaNetX MNXR100107

12. Hexosaminidase (AHEXASE3), EC 3.2.1.52
   N,N-diacetylchitobiose + Water <=> 2 N-acetyl-D-glucosamine  (cytoplasm)
   Genes: LPP46_RS01575
   MetaNetX MNXR5635

13. UDPglucosamine 4-epimerase (G4E)
   UDP-glucosamine <=> UDP-galactosamine  (cytoplasm)
   Genes: WP_003563715.1 or LPP46_RS12330 or LPP46_RS04010

Genes: LPP46_RS01515, WP_003563101.1, WP_003597374.1, WP_013245376.1, WP_003566101.1, LPP46_RS10780, LPP46_RS01595, LPP46_RS01575, LPP46_RS11440, WP_003563715.1, LPP46_RS12330, LPP46_RS04010, WP_003571992.1, LPP46_RS04620, 1256222.3.1761.peg, LPP46_RS10355, WP_003566354.1, WP_003567689.1, LPP46_RS12490, 1256222.3.2275_5_4.peg